Citrate cycle (TCA cycle) - Caldivirga maquilingensis
KEGG pathway cma00020
Organism: Caldivirga maquilingensis (Prokaryotes > Archaea > Thermoproteota > Caldivirga)
Derived from the reference map by orthology, which does not show that the pathway is active here.
Class: Metabolism > Carbohydrate metabolism

The citrate cycle (TCA cycle, Krebs cycle) is an important aerobic pathway for the final steps of the oxidation of carbohydrates and fatty acids. The cycle starts with acetyl-CoA, the activated form of acetate, derived from glycolysis and pyruvate oxidation for carbohydrates and from beta oxidation of fatty acids. The two-carbon acetyl group in acetyl-CoA is transferred to the four-carbon compound of oxaloacetate to form the six-carbon compound of citrate. In a series of reactions two carbons in citrate are oxidized to CO2 and the reaction pathway supplies NADH for use in the oxidative phosphorylation and other metabolic processes. The pathway also supplies important precursor metabolites including 2-oxoglutarate. At the end of the cycle the remaining four-carbon part is transformed back to oxaloacetate. According to the genome sequence data, many organisms seem to lack genes for the full cycle, but contain genes for specific segments.

Citrate cycle (TCA cycle, Krebs cycle) (module M00009, complete in this genome):
1) Acetyl-CoA + Oxaloacetate <=> Citrate. Citrate + CoA <=> Acetyl-CoA + H2O + Oxaloacetate (R00351, EC 2.3.3.1, 2.3.3.3, 2.3.3.5). Catalysed by citrate synthase: Cmaq_0306; citrate (Re)-synthase: Cmaq_1917.
2) Citrate <=> Isocitrate. Citrate <=> cis-Aconitate + H2O (R01325, EC 4.2.1.3). Catalysed by aconitate hydratase: Cmaq_0626. Then: Isocitrate <=> cis-Aconitate + H2O (R01900, EC 4.2.1.3). Catalysed by aconitate hydratase: Cmaq_0626. Alternatively: Citrate <=> Isocitrate (R01324, EC 4.2.1.3). Catalysed by aconitate hydratase: Cmaq_0626.
3) Isocitrate => 2-Oxoglutarate. Isocitrate + NADP+ <=> Oxalosuccinate + NADPH + H+ (R01899, EC 1.1.1.42). Catalysed by isocitrate dehydrogenase: Cmaq_1738. Then: Oxalosuccinate <=> 2-Oxoglutarate + CO2 (R00268, EC 1.1.1.42). Catalysed by isocitrate dehydrogenase: Cmaq_1738. Alternatively: Isocitrate + NADP+ <=> 2-Oxoglutarate + CO2 + NADPH + H+ (R00267, EC 1.1.1.42). Catalysed by isocitrate dehydrogenase: Cmaq_1738.
4) 2-Oxoglutarate + Enzyme N6-(lipoyl)lysine => [Dihydrolipoyllysine-residue succinyltransferase] S-succinyldihydrolipoyllysine. Reaction R00621 then R03316 or R01700. No gene is listed for this step.
5) [Dihydrolipoyllysine-residue succinyltransferase] S-succinyldihydrolipoyllysine <=> Succinyl-CoA + Enzyme N6-(dihydrolipoyl)lysine. Reaction R02570. No gene is listed for this step.
6) Enzyme N6-(dihydrolipoyl)lysine <=> Enzyme N6-(lipoyl)lysine. Enzyme N6-(dihydrolipoyl)lysine + NAD+ <=> Enzyme N6-(lipoyl)lysine + NADH + H+ (R07618, EC 1.8.1.4). Catalysed by dihydrolipoyl dehydrogenase: Cmaq_0249.
- Alternative to steps 4-5: 2-Oxoglutarate <=> Succinyl-CoA. 2 Reduced ferredoxin + Succinyl-CoA + CO2 + 2 H+ <=> 2 Oxidized ferredoxin + 2-Oxoglutarate + CoA (R01197, EC 1.2.7.11, 1.2.7.3). Catalysed by 2-oxoglutarate/2-oxoacid ferredoxin oxidoreductase subunit alpha: Cmaq_1071; 2-oxoglutarate/2-oxoacid ferredoxin oxidoreductase subunit beta: Cmaq_1072, Cmaq_0785.
7) Succinyl-CoA <=> Succinate. ATP + Succinate + CoA <=> ADP + Orthophosphate + Succinyl-CoA (R00405, EC 6.2.1.5). Catalysed by succinyl-CoA synthetase alpha subunit: Cmaq_1221; succinyl-CoA synthetase beta subunit: Cmaq_1220.
8) Succinate <=> Fumarate. Quinone + Succinate <=> Hydroquinone + Fumarate (R02164, EC 1.3.5.1). Catalysed by succinate dehydrogenase flavoprotein subunit: Cmaq_1869; succinate dehydrogenase iron-sulfur subunit: Cmaq_1355; succinate dehydrogenase cytochrome b subunit: Cmaq_1356; succinate dehydrogenase membrane anchor subunit: Cmaq_1357.
9) Fumarate <=> (S)-Malate. (S)-Malate <=> Fumarate + H2O (R01082, EC 4.2.1.2). Catalysed by fumarate hydratase subunit alpha: Cmaq_1579; fumarate hydratase subunit beta: Cmaq_1616; fumarate hydratase, class II: Cmaq_0931.
10) (S)-Malate <=> Oxaloacetate. (S)-Malate + NAD+ <=> Oxaloacetate + NADH + H+ (R00342, EC 1.1.1.37). Catalysed by malate dehydrogenase: Cmaq_1675.

Further reactions:
- Pyruvate <=> Acetyl-CoA. 2 Reduced ferredoxin + Acetyl-CoA + CO2 + 2 H+ <=> 2 Oxidized ferredoxin + Pyruvate + CoA (R01196, EC 1.2.7.1, 1.2.7.11). Catalysed by pyruvate ferredoxin oxidoreductase alpha subunit: Cmaq_1712, Cmaq_1861; pyruvate ferredoxin oxidoreductase beta subunit: Cmaq_1860, Cmaq_1713; pyruvate ferredoxin oxidoreductase delta subunit: Cmaq_1862, Cmaq_1711; pyruvate ferredoxin oxidoreductase gamma subunit: Cmaq_1863, Cmaq_1710; 2-oxoglutarate/2-oxoacid ferredoxin oxidoreductase subunit alpha: Cmaq_1071; 2-oxoglutarate/2-oxoacid ferredoxin oxidoreductase subunit beta: Cmaq_1072, Cmaq_0785.
- Oxaloacetate => Phosphoenolpyruvate. GTP + Oxaloacetate <=> GDP + Phosphoenolpyruvate + CO2 (R00431, EC 4.1.1.32). Catalysed by phosphoenolpyruvate carboxykinase (GTP): Cmaq_0716.
- Oxaloacetate => Phosphoenolpyruvate. ITP + Oxaloacetate <=> IDP + Phosphoenolpyruvate + CO2 (R00726, EC 4.1.1.32). Catalysed by phosphoenolpyruvate carboxykinase (GTP): Cmaq_0716.

Compounds on the reference map, across all species:
Pyruvate; Acetyl-CoA; 2-Oxoglutarate; Oxaloacetate; Succinate; Thiamin diphosphate; Phosphoenolpyruvate; Succinyl-CoA; Fumarate; (S)-Malate; Citrate; Isocitrate; cis-Aconitate; 2-(alpha-Hydroxyethyl)thiamine diphosphate; Oxalosuccinate; 3-Carboxy-1-hydroxypropyl-ThPP; Enzyme N6-(lipoyl)lysine; Enzyme N6-(dihydrolipoyl)lysine; [Dihydrolipoyllysine-residue succinyltransferase] S-succinyldihydrolipoyllysine; [Dihydrolipoyllysine-residue acetyltransferase] S-acetyldihydrolipoyllysine

Modules complete in this genome:
- Citrate cycle, first carbon oxidation, oxaloacetate => 2-oxoglutarate (M00010)
- Citrate cycle, second carbon oxidation, 2-oxoglutarate => oxaloacetate (M00011)
- Gluconeogenesis, oxaloacetate => fructose-6P (M00003)
- Citrate cycle (TCA cycle, Krebs cycle) (M00009)
- Pyruvate oxidation, pyruvate => acetyl-CoA (M00307)
- Methylcitrate cycle (M00982)

Related pathways:
- Glycolysis / Gluconeogenesis; Ascorbate and aldarate metabolism; Fatty acid biosynthesis; Fatty acid degradation; Oxidative phosphorylation; Arginine biosynthesis; Alanine, aspartate and glutamate metabolism; Valine, leucine and isoleucine degradation; Tyrosine metabolism; D-Amino acid metabolism; Glyoxylate and dicarboxylate metabolism
